Pathway: D-Amino acid metabolism - Acinetobacter suaedae
KEGG pathway asue00470
Organism: Acinetobacter suaedae (Prokaryotes > Bacteria > other Gammaproteobacteria > Acinetobacter)
Projected from a reference pathway through KEGG orthologs, so not all of it need apply to this organism.
Only part of this genome's gene assignments is listed here.
Class: Metabolism > Metabolism of other amino acids

## Reactions
* L-Alanine <=> D-Alanine (R00401, EC 5.1.1.1). Catalysed by alanine racemase: alr (F2A31_09660), alr (F2A31_15110).
* D-Alanine => D-Alanyl-D-alanine. ATP + 2 D-Alanine <=> ADP + Orthophosphate + D-Alanyl-D-alanine (R01150, EC 6.3.2.4). Catalysed by D-alanine-D-alanine ligase: ddlA (F2A31_00605), F2A31_00665.
* L-Glutamate <=> D-Glutamate (R00260, EC 5.1.1.3). Catalysed by glutamate racemase: murI (F2A31_13730).
* D-Serine <=> Pyruvate. D-Serine <=> Pyruvate + Ammonia (R00221, EC 4.3.1.18). Catalysed by D-serine dehydratase: dsdA (F2A31_08605).
* LL-2,6-Diaminoheptanedioate <=> meso-2,6-Diaminoheptanedioate (R02735, EC 5.1.1.7). Catalysed by diaminopimelate epimerase: dapF (F2A31_04565).
* meso-2,6-Diaminoheptanedioate => L-Lysine. meso-2,6-Diaminoheptanedioate <=> L-Lysine + CO2 (R00451, EC 4.1.1.20). Catalysed by diaminopimelate decarboxylase: lysA (F2A31_04560).
